Fatty acid biosynthesis in Aneurinibacillus sp. XH2
Subsystem of KBase model GCF_001439585.2, a genome-scale metabolic model of Aneurinibacillus sp. XH2. It holds 21 reactions and 24 genes.
The model file names no subsystems; reactions are grouped by the subsystem or pathway that their identifiers have in BiGG, VMH, KEGG or MetaCyc, so a group may be only a fragment of its pathway.

reaction | equation | compartment | EC | gene rule | PMID
rxn06672_c0: biotin-carboxyl-carrier-protein:carbon-dioxide ligase (ADP-forming) | ATP + H2CO3 + Holo-[carboxylase] <=> ADP + Phosphate + H+ + Carboxybiotin-carboxyl-carrier protein | cytosol | 6.3.4.14 | ACH33_RS06370 and ACH33_RS12195 and ACH33_RS06375 and ACH33_RS06640 | -
rxn05458_c0: [Acyl-carrier-protein] acetyltransferase | CoA + H+ + hexadecanoyl-acp <=> Palmitoyl-CoA + ACP | cytosol | - | ACH33_RS07060 | -
rxn05465_c0: Malonyl-CoA:[acyl-carrier-protein] S-malonyltransferase | H+ + Malonyl-CoA + ACP <=> CoA + Malonyl-acyl-carrierprotein- | cytosol | 2.3.1.39, 2.3.1.85, 2.3.1.86 | ACH33_RS07060 | -
rxn05346_c0: butyryl-[acyl-carrier protein]:malonyl-[acyl-carrier-protein] C-acyltransferase (decarboxylating) | Butyryl-ACP + Malonyl-acyl-carrierprotein- => CO2 + 3-Oxohexanoyl-[acp] + ACP | cytosol | 2.3.1.179, 2.3.1.180, 2.3.1.41 | ACH33_RS07075 and ACH33_RS04590 and ACH33_RS08475 and ACH33_RS07055 | -
rxn05337_c0: (3R)-3-Hydroxyhexanoyl-[acyl-carrier-protein]:NADP+ oxidoreductase | NADP + D-3-Hydroxyhexanoyl-[acp] <=> NADPH + 3-Oxohexanoyl-[acp] | cytosol | 1.1.1.100, 2.3.1.85, 2.3.1.86 | ACH33_RS03405 and ACH33_RS09860 and ACH33_RS12060 and ACH33_RS07065 and ACH33_RS13665 and ACH33_RS09960 and ACH33_RS12645 and ACH33_RS14455 | -
rxn05349_c0: acetyl-CoA:[acyl-carrier-protein] S-acetyltransferase | Acetyl-CoA + ACP <=> CoA + Acetyl-ACP | cytosol | 2.3.1.179, 2.3.1.180, 2.3.1.38 | ACH33_RS07075 and ACH33_RS04590 and ACH33_RS08475 and ACH33_RS07055 | -
rxn05347_c0: Acyl-[acyl-carrier-protein]:malonyl-[acyl-carrier-protein] C-acyltransferase (decarboxylating) | Malonyl-acyl-carrierprotein- + Acetyl-ACP => CO2 + Acetoacetyl-ACP + ACP | cytosol | 2.3.1.179, 2.3.1.180, 2.3.1.41 | ACH33_RS07075 and ACH33_RS04590 and ACH33_RS08475 and ACH33_RS07055 | -
rxn05339_c0: (3R)-3-Hydroxybutanoyl-[acyl-carrier protein]:NADP+ oxidoreductase | NADP + (R)-3-Hydroxybutanoyl-[acyl-carrier protein] <=> NADPH + Acetoacetyl-ACP | cytosol | 1.1.1.100, 2.3.1.85, 2.3.1.86 | ACH33_RS09860 and ACH33_RS03405 and ACH33_RS12060 and ACH33_RS13665 and ACH33_RS07065 and ACH33_RS09960 and ACH33_RS12645 and ACH33_RS14455 | -
rxn05350_c0: hexanoyl-[acyl-carrier protein]:malonyl-[acyl-carrier-protein] C-acyltransferase (decarboxylating) | H+ + Hexanoyl-ACP + Malonyl-acyl-carrierprotein- => CO2 + 3-oxooctanoyl-acp + ACP | cytosol | 2.3.1.179, 2.3.1.180, 2.3.1.41 | ACH33_RS07075 and ACH33_RS04590 and ACH33_RS08475 and ACH33_RS07055 | -
rxn05341_c0: (3R)-3-Hydroxyoctanoyl-[acyl-carrier-protein]:NADP+ oxidoreductase | NADP + (R)-3-Hydroxyoctanoyl-[acyl-carrier protein] <=> NADPH + H+ + 3-oxooctanoyl-acp | cytosol | 1.1.1.100, 2.3.1.85, 2.3.1.86 | ACH33_RS03405 and ACH33_RS09860 and ACH33_RS12060 and ACH33_RS13665 and ACH33_RS07065 and ACH33_RS09960 and ACH33_RS12645 and ACH33_RS14455 | -
rxn05348_c0: Decanoyl-[acyl-carrier protein]:malonyl-[acyl-carrier-protein] C-acyltransferase (decarboxylating) | Decanoyl-ACP + Malonyl-acyl-carrierprotein- => CO2 + 3-oxododecanoyl-acp + ACP | cytosol | 2.3.1.179, 2.3.1.180, 2.3.1.41 | ACH33_RS07075 and ACH33_RS04590 and ACH33_RS08475 and ACH33_RS07055 | -
rxn05340_c0: (3R)-3-Hydroxydodecanoyl-[acyl-carrier-protein]:NADP+ oxidoreductase | NADP + D-3-Hydroxydodecanoyl-[acp] <=> NADPH + 3-oxododecanoyl-acp | cytosol | 1.1.1.100, 2.3.1.85, 2.3.1.86 | ACH33_RS09860 and ACH33_RS03405 and ACH33_RS12060 and ACH33_RS13665 and ACH33_RS07065 and ACH33_RS09960 and ACH33_RS12645 and ACH33_RS14455 | -
rxn05345_c0: dodecanoyl-[acyl-carrier-protein]:malonyl-[acyl-carrier-protein] C-acyltransferase (decarboxylating) | Dodecanoyl-ACP + Malonyl-acyl-carrierprotein- => CO2 + 3-oxotetradecanoyl-acp + ACP | cytosol | 2.3.1.179, 2.3.1.180, 2.3.1.41 | ACH33_RS07075 and ACH33_RS04590 and ACH33_RS08475 and ACH33_RS07055 | -
rxn05342_c0: (3R)-3-Hydroxytetradecanoyl-[acyl-carrier-protein]:NADP+ oxidoreductase | NADP + HMA <=> NADPH + 3-oxotetradecanoyl-acp | cytosol | 1.1.1.100, 2.3.1.85, 2.3.1.86 | ACH33_RS03405 and ACH33_RS09860 and ACH33_RS12060 and ACH33_RS13665 and ACH33_RS07065 and ACH33_RS09960 and ACH33_RS12645 and ACH33_RS14455 | -
rxn05344_c0: Tetradecanoyl-[acyl-carrier protein]:malonyl-[acyl-carrier-protein] C-acyltransferase (decarboxylating) | Myristoyl-ACP + Malonyl-acyl-carrierprotein- => CO2 + 3-oxohexadecanoyl-acp + ACP | cytosol | 2.3.1.179, 2.3.1.180, 2.3.1.41 | ACH33_RS07075 and ACH33_RS04590 and ACH33_RS08475 and ACH33_RS07055 | -
rxn05336_c0: (3R)-3-Hydroxypalmitoyl-[acyl-carrier-protein]:NADP+ oxidoreductase | NADP + R-3-hydroxypalmitoyl-acyl-carrierprotein- <=> NADPH + 3-oxohexadecanoyl-acp | cytosol | 1.1.1.100, 2.3.1.85, 2.3.1.86 | ACH33_RS03405 and ACH33_RS09860 and ACH33_RS12060 and ACH33_RS07065 and ACH33_RS13665 and ACH33_RS09960 and ACH33_RS12645 and ACH33_RS14455 | -
rxn05343_c0: Octanoyl-[acyl-carrier protein]:malonyl-[acyl-carrier-protein] C-acyltransferase (decarboxylating) | Octanoyl-ACP + Malonyl-acyl-carrierprotein- => CO2 + 3-oxodecanoyl-acp + ACP | cytosol | 2.3.1.179, 2.3.1.180, 2.3.1.41 | ACH33_RS07075 and ACH33_RS04590 and ACH33_RS08475 and ACH33_RS07055 | -
rxn05338_c0: (3R)-3-Hydroxydecanoyl-[acyl-carrier-protein]:NADP+ oxidoreductase | NADP + (R)-3-Hydroxydecanoyl-[acyl-carrier protein] <=> NADPH + H+ + 3-oxodecanoyl-acp | cytosol | 1.1.1.100, 2.3.1.85, 2.3.1.86 | ACH33_RS03405 and ACH33_RS09860 and ACH33_RS12060 and ACH33_RS07065 and ACH33_RS13665 and ACH33_RS09960 and ACH33_RS12645 and ACH33_RS14455 | -
rxn09450_c0: fatty-acid--CoA ligase (hexadecenoate), peroxisomal | ATP + CoA + hexadecenoate => PPi + AMP + Hexadecenoyl-CoA | cytosol | - | ACH33_RS13185 and ACH33_RS10885 and ACH33_RS14465 and ACH33_RS05555 and ACH33_RS04650 and ACH33_RS04955 | -
rxn00947_c0: Palmitate:CoA ligase (AMP-forming) | ATP + CoA + Palmitate => PPi + AMP + H+ + Palmitoyl-CoA | cytosol | 6.2.1.3 | ACH33_RS13185 and ACH33_RS10885 and ACH33_RS14465 and ACH33_RS05555 and ACH33_RS04650 and ACH33_RS04955 | -
rxn00533_c0: Acetyl-CoA:carbon-dioxide ligase (ADP-forming) | ATP + Acetyl-CoA + H2CO3 <=> ADP + Phosphate + H+ + Malonyl-CoA | cytosol | 6.4.1.2 | ACH33_RS08790 | -

Genes: ACH33_RS07075, ACH33_RS04590, ACH33_RS08475, ACH33_RS07055, ACH33_RS06370, ACH33_RS12195, ACH33_RS06375, ACH33_RS06640, ACH33_RS07060, ACH33_RS03405, ACH33_RS09860, ACH33_RS12060, ACH33_RS07065, ACH33_RS13665, ACH33_RS09960, ACH33_RS12645, ACH33_RS14455, ACH33_RS13185, ACH33_RS10885, ACH33_RS14465, ACH33_RS05555, ACH33_RS04650, ACH33_RS04955, ACH33_RS08790